NAD Metabolism in Vibrio coralliilyticus OCN014
Subsystem of EMBL GEMs Vibrio coralliilyticus OCN014, a genome-scale metabolic model of Vibrio coralliilyticus OCN014. It holds 4 reactions and 1 gene.
The model file names no subsystems; reactions are grouped by the subsystem or pathway that their identifiers have in BiGG, VMH, KEGG or MetaCyc, so a group may be only a fragment of its pathway.

reaction | equation | compartment | EC | gene rule | PMID
NADS2: Nicotinate-mononucleotide adenylyltransferase | ATP + Deamino-NAD+ + L-Glutamine + H2O → AMP + L-Glutamate + H+ + NAD+ + Diphosphate | cytosol | 6.3.5.1 | - | -
NMNHYD: Nicotinamide ribonucleotide phosphohydrolase | H2O + NMN → Phosphate + N Ribosylnicotinamide C11H15N2O5 | cytosol | 3.1.3.5 | WP_006959569.1 | -
NP1: Nucleotide phosphatase | H+ + Nicotinate + Alpha-D-Ribose 1-phosphate → Phosphate + Nicotinate D-ribonucleoside | cytosol | 2.4.2.1 | - | -
NICRNS: Nicotinate D-ribonucleotide synthase (ATP) | ATP + Nicotinate D-ribonucleoside → ADP + H+ + Nicotinate D-ribonucleotide | cytosol | 2.7.1.173 | WP_006959569.1 | -